Cell cycle organisation > mitosis and meiosis > chromosome segregation > kinetochore proteins > NDC80 outer kinetochore complex > component MUN/SPC24
Acer truncatum, MapMan bin assignment (PLAZA 5.0)

Identifier: 13.3.2.3.2.4
Parent bin: Cell cycle organisation > mitosis and meiosis > chromosome segregation > kinetochore proteins > NDC80 outer kinetochore complex

Genes assigned to this bin (1):
- Atru.chr8.2305
